# Protein modification > targeting peptide maturation > endomembrane system > SPC endoplasmic signal peptidase complex > component SPCs2

Organism: Cucumis sativus L.
Source: MapMan bin assignment (PLAZA 5.0)

Genes assigned to this bin (1):
- CsaV3_5G008920

Identifier: 18.11.1.1.3
Parent bin: Protein modification > targeting peptide maturation > endomembrane system > SPC endoplasmic signal peptidase complex
